One subsystem of ecModel_batch (Yeast-Species-GEMs, ec_Saccharomyces_cerevisiae_GEM), a genome-scale metabolic model of Saccharomyces cerevisiae S288C: 57 reactions and 17 genes.

1. aldehyde dehydrogenase (acetaldehyde, NADP) (arm)
   acetaldehyde + H2O + NADP(+) => pmet_r_0173  (cytoplasm)
   Genes: ALD5 [YER073W] or ALD4 [YOR374W] or ALD6 [YPL061W]

2. aldehyde dehydrogenase (acetaldehyde, NADP) (No1)
   pmet_r_0173 + 7.7375e-06 prot_P40047 => acetate + 2 H+ + NADPH  (cytoplasm)
   Genes: ALD5 [YER073W]

3. aldehyde dehydrogenase (acetaldehyde, NADP) (No2)
   pmet_r_0173 + 7.7375e-06 prot_P46367 => acetate + 2 H+ + NADPH  (cytoplasm)
   Genes: ALD4 [YOR374W]

4. aldehyde dehydrogenase (acetaldehyde, NADP) (No3)
   pmet_r_0173 + 3.655e-06 prot_P54115 => acetate + 2 H+ + NADPH  (cytoplasm)
   Genes: ALD6 [YPL061W]

5. aldehyde dehydrogenase (acetylaldehyde, NAD) (arm)
   acetaldehyde + H2O + NAD => pmet_r_0174  (mitochondrion)
   Genes: ALD5 [YER073W] or ALD4 [YOR374W] or ALD6 [YPL061W]

6. aldehyde dehydrogenase (acetylaldehyde, NAD) (No1)
   7.7375e-06 prot_P40047 [cytoplasm] + pmet_r_0174 [mitochondrion] => acetate [mitochondrion] + 2 H+ [mitochondrion] + NADH [mitochondrion]
   Genes: ALD5 [YER073W]

7. aldehyde dehydrogenase (acetylaldehyde, NAD) (No2)
   7.7375e-06 prot_P46367 [cytoplasm] + pmet_r_0174 [mitochondrion] => acetate [mitochondrion] + 2 H+ [mitochondrion] + NADH [mitochondrion]
   Genes: ALD4 [YOR374W]

8. aldehyde dehydrogenase (acetylaldehyde, NAD) (No3)
   3.655e-06 prot_P54115 [cytoplasm] + pmet_r_0174 [mitochondrion] => acetate [mitochondrion] + 2 H+ [mitochondrion] + NADH [mitochondrion]
   Genes: ALD6 [YPL061W]

9. aldehyde dehydrogenase (acetylaldehyde, NADP) (arm)
   acetaldehyde + H2O + NADP(+) => pmet_r_0175  (mitochondrion)
   Genes: ALD5 [YER073W] or ALD4 [YOR374W] or ALD6 [YPL061W]

10. aldehyde dehydrogenase (acetylaldehyde, NADP) (No1)
   7.7375e-06 prot_P40047 [cytoplasm] + pmet_r_0175 [mitochondrion] => acetate [mitochondrion] + 2 H+ [mitochondrion] + NADPH [mitochondrion]
   Genes: ALD5 [YER073W]

11. aldehyde dehydrogenase (acetylaldehyde, NADP) (No2)
   7.7375e-06 prot_P46367 [cytoplasm] + pmet_r_0175 [mitochondrion] => acetate [mitochondrion] + 2 H+ [mitochondrion] + NADPH [mitochondrion]
   Genes: ALD4 [YOR374W]

12. aldehyde dehydrogenase (acetylaldehyde, NADP) (No3)
   3.655e-06 prot_P54115 [cytoplasm] + pmet_r_0175 [mitochondrion] => acetate [mitochondrion] + 2 H+ [mitochondrion] + NADPH [mitochondrion]
   Genes: ALD6 [YPL061W]

13. aldehyde dehydrogenase (indole-3-acetaldehyde, NAD) (arm)
   H2O + indol-3-ylacetaldehyde + NAD => pmet_r_0176  (mitochondrion)
   Genes: ALD5 [YER073W] or ALD4 [YOR374W] or ALD6 [YPL061W]

14. aldehyde dehydrogenase (indole-3-acetaldehyde, NAD) (No1)
   3.9085e-06 prot_P40047 [cytoplasm] + pmet_r_0176 [mitochondrion] => 2 H+ [mitochondrion] + indole-3-acetate [mitochondrion] + NADH [mitochondrion]
   Genes: ALD5 [YER073W]

15. aldehyde dehydrogenase (indole-3-acetaldehyde, NAD) (No2)
   3.9085e-06 prot_P46367 [cytoplasm] + pmet_r_0176 [mitochondrion] => 2 H+ [mitochondrion] + indole-3-acetate [mitochondrion] + NADH [mitochondrion]
   Genes: ALD4 [YOR374W]

16. aldehyde dehydrogenase (indole-3-acetaldehyde, NAD) (No3)
   3.655e-06 prot_P54115 [cytoplasm] + pmet_r_0176 [mitochondrion] => 2 H+ [mitochondrion] + indole-3-acetate [mitochondrion] + NADH [mitochondrion]
   Genes: ALD6 [YPL061W]

17. aldehyde dehydrogenase (indole-3-acetaldehyde, NADP) (arm)
   H2O + indol-3-ylacetaldehyde + NADP(+) => pmet_r_0177  (cytoplasm)
   Genes: ALD5 [YER073W] or ALD4 [YOR374W] or ALD6 [YPL061W]

18. aldehyde dehydrogenase (indole-3-acetaldehyde, NADP) (No1)
   3.9085e-06 prot_P40047 + pmet_r_0177 => 2 H+ + indole-3-acetate + NADPH  (cytoplasm)
   Genes: ALD5 [YER073W]

19. aldehyde dehydrogenase (indole-3-acetaldehyde, NADP) (No2)
   3.9085e-06 prot_P46367 + pmet_r_0177 => 2 H+ + indole-3-acetate + NADPH  (cytoplasm)
   Genes: ALD4 [YOR374W]

20. aldehyde dehydrogenase (indole-3-acetaldehyde, NADP) (No3)
   3.655e-06 prot_P54115 + pmet_r_0177 => 2 H+ + indole-3-acetate + NADPH  (cytoplasm)
   Genes: ALD6 [YPL061W]

21. aldehyde dehydrogenase (indole-3-acetaldehyde, NADP) (arm)
   H2O + indol-3-ylacetaldehyde + NADP(+) => pmet_r_0178  (mitochondrion)
   Genes: ALD5 [YER073W] or ALD4 [YOR374W] or ALD6 [YPL061W]

22. aldehyde dehydrogenase (indole-3-acetaldehyde, NADP) (No1)
   3.9085e-06 prot_P40047 [cytoplasm] + pmet_r_0178 [mitochondrion] => 2 H+ [mitochondrion] + indole-3-acetate [mitochondrion] + NADPH [mitochondrion]
   Genes: ALD5 [YER073W]

23. aldehyde dehydrogenase (indole-3-acetaldehyde, NADP) (No2)
   3.9085e-06 prot_P46367 [cytoplasm] + pmet_r_0178 [mitochondrion] => 2 H+ [mitochondrion] + indole-3-acetate [mitochondrion] + NADPH [mitochondrion]
   Genes: ALD4 [YOR374W]

24. aldehyde dehydrogenase (indole-3-acetaldehyde, NADP) (No3)
   3.655e-06 prot_P54115 [cytoplasm] + pmet_r_0178 [mitochondrion] => 2 H+ [mitochondrion] + indole-3-acetate [mitochondrion] + NADPH [mitochondrion]
   Genes: ALD6 [YPL061W]

25. aldehyde dehydrogenase (phenylacetaldehyde, NAD) (arm)
   H2O + NAD + phenylacetaldehyde => pmet_r_0185  (cytoplasm)
   Genes: ALD3 [YMR169C] or ALD2 [YMR170C]

26. aldehyde dehydrogenase (phenylacetaldehyde, NAD) (No1)
   5.5556e-06 prot_P54114 + pmet_r_0185 => 2 H+ + NADH + phenylacetic acid  (cytoplasm)
   Genes: ALD3 [YMR169C]

27. aldehyde dehydrogenase (phenylacetaldehyde, NAD) (No2)
   5.5556e-06 prot_P47771 + pmet_r_0185 => 2 H+ + NADH + phenylacetic acid  (cytoplasm)
   Genes: ALD2 [YMR170C]

28. Aminobutyraldehyde dehydrogenase (arm)
   4-aminobutanal + H2O + NAD => pmet_r_0201  (mitochondrion)
   Genes: ALD5 [YER073W] or ALD4 [YOR374W] or ALD6 [YPL061W]

29. Aminobutyraldehyde dehydrogenase (No1)
   3.9085e-06 prot_P40047 [cytoplasm] + pmet_r_0201 [mitochondrion] => gamma-aminobutyrate [mitochondrion] + 2 H+ [mitochondrion] + NADH [mitochondrion]
   Genes: ALD5 [YER073W]

30. Aminobutyraldehyde dehydrogenase (No2)
   3.9085e-06 prot_P46367 [cytoplasm] + pmet_r_0201 [mitochondrion] => gamma-aminobutyrate [mitochondrion] + 2 H+ [mitochondrion] + NADH [mitochondrion]
   Genes: ALD4 [YOR374W]

31. Aminobutyraldehyde dehydrogenase (No3)
   3.655e-06 prot_P54115 [cytoplasm] + pmet_r_0201 [mitochondrion] => gamma-aminobutyrate [mitochondrion] + 2 H+ [mitochondrion] + NADH [mitochondrion]
   Genes: ALD6 [YPL061W]

32. poylamine oxidase (No1)
   H2O + N(1)-acetylspermine + oxygen + 7.1225e-06 prot_P50264 => 3-aminopropanal + hydrogen peroxide + N(1)-acetylspermidine  (cytoplasm)
   Genes: FMS1 [YMR020W]

33. aldehyde dehydrogenase (3-aminopropanal, NAD) (arm)
   3-aminopropanal + H2O + NAD => pmet_r_0172  (cytoplasm)
   Genes: HFD1 [YMR110C] or ALD3 [YMR169C] or ALD2 [YMR170C]

34. aldehyde dehydrogenase (3-aminopropanal, NAD) (No1)
   pmet_r_0172 + 4.1152e-06 prot_Q04458 => beta-alanine + 2 H+ + NADH  (cytoplasm)
   Genes: HFD1 [YMR110C]

35. pantothenate synthase (arm)
   (R)-pantoate + ATP + beta-alanine => pmet_r_0843  (cytoplasm)
   Genes: PRP22 [YER013W] or PRP43 [YGL120C] or PAN6 [YIL145C] or PRP16 [YKR086W] or PRP2 [YNR011C]

36. pantothenate synthase (No1)
   pmet_r_0843 + 1.2513e-05 prot_P24384 => (R)-pantothenate + AMP + diphosphate + H+  (cytoplasm)
   Genes: PRP22 [YER013W]

37. pantothenate synthase (No2)
   pmet_r_0843 + 1.2513e-05 prot_P53131 => (R)-pantothenate + AMP + diphosphate + H+  (cytoplasm)
   Genes: PRP43 [YGL120C]

38. pantothenate synthase (No3)
   pmet_r_0843 + 0.0017361 prot_P40459 => (R)-pantothenate + AMP + diphosphate + H+  (cytoplasm)
   Genes: PAN6 [YIL145C]

39. pantothenate synthase (No4)
   pmet_r_0843 + 1.2513e-05 prot_P15938 => (R)-pantothenate + AMP + diphosphate + H+  (cytoplasm)
   Genes: PRP16 [YKR086W]

40. pantothenate synthase (No5)
   pmet_r_0843 + 1.2513e-05 prot_P20095 => (R)-pantothenate + AMP + diphosphate + H+  (cytoplasm)
   Genes: PRP2 [YNR011C]

41. aldehyde dehydrogenase (3-aminopropanal, NAD) (No2)
   pmet_r_0172 + 4.1152e-06 prot_P54114 => beta-alanine + 2 H+ + NADH  (cytoplasm)
   Genes: ALD3 [YMR169C]

42. aldehyde dehydrogenase (3-aminopropanal, NAD) (No3)
   pmet_r_0172 + 4.1152e-06 prot_P47771 => beta-alanine + 2 H+ + NADH  (cytoplasm)
   Genes: ALD2 [YMR170C]

43. polyamine oxidase (No1)
   H2O + N(1)-acetylspermidine + oxygen + 7.1225e-06 prot_P50264 => 3-aminopropanal + hydrogen peroxide + N-acetylputrescine  (cytoplasm)
   Genes: FMS1 [YMR020W]

44. spermidine synthase (No1)
   putrescine + S-adenosylmethioninamine + 0.0001462 prot_Q12074 => 5'-S-methyl-5'-thioadenosine + H+ + spermidine  (cytoplasm)
   Genes: SPE3 [YPR069C]

45. spermine synthase (No1)
   S-adenosylmethioninamine + spermidine + 8.6806e-06 prot_Q12455 => 5'-S-methyl-5'-thioadenosine + H+ + spermine  (cytoplasm)
   Genes: SPE4 [YLR146C]

46. poylamine oxidase (No1)
   H2O + oxygen + spermine + 7.1225e-06 prot_P50264 => 3-aminopropanal + hydrogen peroxide + spermidine  (cytoplasm)
   Genes: FMS1 [YMR020W]

47. acetaldehyde dehydrogenase (arm)
   acetaldehyde + H2O + NAD => pmet_r_2116  (cytoplasm)
   Genes: ALD5 [YER073W] or HFD1 [YMR110C] or ALD3 [YMR169C] or ALD2 [YMR170C] or ALD4 [YOR374W] or ALD6 [YPL061W]

48. acetaldehyde dehydrogenase (No1)
   7.7375e-06 prot_P40047 + pmet_r_2116 => acetate + H+ + NADH  (cytoplasm)
   Genes: ALD5 [YER073W]

49. acetaldehyde dehydrogenase (No2)
   1.41e-05 prot_Q04458 + pmet_r_2116 => acetate + H+ + NADH  (cytoplasm)
   Genes: HFD1 [YMR110C]

50. acetaldehyde dehydrogenase (No3)
   1.41e-05 prot_P54114 + pmet_r_2116 => acetate + H+ + NADH  (cytoplasm)
   Genes: ALD3 [YMR169C]

51. acetaldehyde dehydrogenase (No4)
   1.41e-05 prot_P47771 + pmet_r_2116 => acetate + H+ + NADH  (cytoplasm)
   Genes: ALD2 [YMR170C]

52. acetaldehyde dehydrogenase (No5)
   7.7375e-06 prot_P46367 + pmet_r_2116 => acetate + H+ + NADH  (cytoplasm)
   Genes: ALD4 [YOR374W]

53. acetaldehyde dehydrogenase (No6)
   3.655e-06 prot_P54115 + pmet_r_2116 => acetate + H+ + NADH  (cytoplasm)
   Genes: ALD6 [YPL061W]

54. 4-aminobutyrate transaminase (No1)
   2-oxoglutarate + gamma-aminobutyrate + 1.8038e-05 prot_P17649 => L-glutamate + succinic semialdehyde  (cytoplasm)
   Genes: UGA1 [YGR019W]

55. glutamate decarboxylase (arm)
   H+ + L-glutamate => pmet_r_0469  (cytoplasm)
   Genes: GAD1 [YMR250W] or GTO3 [YMR251W]

56. glutamate decarboxylase (No1)
   pmet_r_0469 + 3.6075e-05 prot_Q04792 => CO2 + gamma-aminobutyrate  (cytoplasm)
   Genes: GAD1 [YMR250W]

57. glutamate decarboxylase (No2)
   pmet_r_0469 + 0.0010522 prot_Q04806 => CO2 + gamma-aminobutyrate  (cytoplasm)
   Genes: GTO3 [YMR251W]

Genes: UGA1, HFD1, ALD3, ALD2, ALD5, ALD4, ALD6, GAD1, GTO3, PRP22, PRP43, PAN6, PRP16, PRP2, FMS1, SPE3, SPE4

Subsystem: beta-Alanine metabolism